# Chlorocyclohexane and chlorobenzene degradation - Kushneria konosiri
KEGG pathway kus00361
Organism: Kushneria konosiri (Prokaryotes > Bacteria > other Gammaproteobacteria > Kushneria)
Genes are placed on KEGG's reference pathway by orthology. The organism may not use every step.
Class: Metabolism > Xenobiotics biodegradation and metabolism

Reactions:
  Chloroacetic acid => Glycolate. Chloroacetic acid + H2O <=> Glycolate + Hydrochloric acid (R05287, EC 3.8.1.2, 3.8.1.3). Catalysed by 2-haloacid dehalogenase: B9G99_02100, B9G99_06685, B9G99_06705; haloacetate dehalogenase: B9G99_10390.
